Mannan Metabolism in Aquimarina muelleri DSM 19832
Subsystem of EMBL GEMs Aquimarina muelleri DSM 19832, a genome-scale metabolic model of Aquimarina muelleri DSM 19832. It holds 6 reactions and 2 genes.
The model file names no subsystems; reactions are grouped by the subsystem or pathway that their identifiers have in BiGG, VMH, KEGG or MetaCyc, so a group may be only a fragment of its pathway.

1. Hydrolysis of galactomannan (extracellular)
   149 H2O + Galactomannan (n=600 repeat units mannose, alpha-1,4 man) => 150 Galactomannan(n=4 repeat units mannose, alpha-1,4 man)  (extracellular space)
   Genes: WP_027412282.1

2. Hydrolysis of galactomannan (extracellular)
   99 H2O + Galactomannan (n=600 repeat units mannose, alpha-1,4 man) => 100 Galactomannan(n=6 repeat units mannose, alpha-1,4 man)  (extracellular space)
   Genes: WP_027412282.1

3. Hydrolysis of galactomannan (extracellular)
   124 H2O + Galactomannan (n=600 repeat units mannose, alpha-1,4 man) => 75 Galactomannan(n=4 repeat units mannose, alpha-1,4 man) + 50 Galactomannan(n=6 repeat units mannose, alpha-1,4 man)  (extracellular space)
   Genes: WP_027412282.1

4. Hydrolysis of glucomannan (extracellular)
   149 H2O + Glucomannan (n=600 repeat units, glc beta-1,4 man) => 150 Glucomannan (n=4 repeat units, glc beta-1,4 man)  (extracellular space)
   Genes: WP_027412282.1 and WP_027413340.1

5. Hydrolysis of glucomannan (extracellular)
   99 H2O + Glucomannan (n=600 repeat units, glc beta-1,4 man) => 100 Glucomannan (n=6 repeat units, glc beta-1,4 man)  (extracellular space)
   Genes: WP_027412282.1 and WP_027413340.1

6. Hydrolysis of glucomannan (extracellular)
   124 H2O + Glucomannan (n=600 repeat units, glc beta-1,4 man) => 75 Glucomannan (n=4 repeat units, glc beta-1,4 man) + 50 Glucomannan (n=6 repeat units, glc beta-1,4 man)  (extracellular space)
   Genes: WP_027412282.1 and WP_027413340.1

Genes: WP_027412282.1, WP_027413340.1